# Efferocytosis - Oricola thermophila
KEGG pathway orm04148
Organism: Oricola thermophila (Prokaryotes > Bacteria > Alphaproteobacteria > Oricola)
Genes are placed on KEGG's reference pathway by orthology. The organism may not use every step.
Class: Cellular Processes > Transport and catabolism

Genes:
HTY61_07895: alanine racemase [K01581; EC 4.1.1.17]
HTY61_18650: type III PLP-dependent enzyme [K01581; EC 4.1.1.17]
petA (HTY61_00775): ubiquinol-cytochrome c reductase iron-sulfur subunit [K00411; EC 7.1.1.8]
